Lipoprotein biosynthesis (diacylglyceryl transfer) in Halomonas korlensis

Class: Protein modification. Proteins placed by automatic annotation (unreviewed entries).

Member: phosphatidylglycerol--prolipoprotein diacylglyceryl transferase (EC 2.5.1.145). Genes: lgt (SAMN04487955_105157, A0A1I7HWW6), lgt (SAMN04487955_11927, A0A1I7KFS8)
  L-cysteinyl-[prolipoprotein] + a 1,2-diacyl-sn-glycero-3-phospho-(1'-sn-glycerol) = an S-1,2-diacyl-sn-glyceryl-L-cysteinyl-[prolipoprotein] + sn-glycerol 1-phosphate + H(+) [RHEA:56712]
